A KEGG organism pathway
Organism: Nicotiana attenuata (coyote tobacco) (Eukaryotes > Plants > Eudicots > Nightshade family)
Derived from the reference map by orthology, which does not show that the pathway is active here.

Interactions and regulation (reference wiring, genes placed by orthology):
109216638 [RAD50] binds 109209408 [MRE11].
109216638 [RAD50] is linked to 109237560 [NBN] (relation type not given).
109234522 [BRIP1] binds 109226197 [TOPBP1]/109205181 [TOPBP1]/109215396 [TOPBP1].
109206581 [BABAM]/109205246 [BABAM] binds 109244247 [BRE] and 109227426 [BRCC3].
109223180 [BRCA2] binds 109227019 [SHFM1]/109213232 [SHFM1].

Genes:
109243479: single-stranded DNA-binding protein, mitochondrial [K03111]
109234267: DNA repair protein recA homolog 1, chloroplastic [K03553]
109225666: DNA repair protein recA homolog 3, mitochondrial [K03553]
109228980: DNA polymerase I B, chloroplastic/mitochondrial-like [K02335; EC 2.7.7.7]
109235141: ATP-dependent DNA helicase homolog RECG, chloroplastic isoform X1 [K03655; EC 5.6.2.4]
109216638: DNA repair protein RAD50 [K10866; EC 3.6.-.-]
109209408: double-strand break repair protein MRE11 isoform X1 [K10865]
109237560: nijmegen breakage syndrome 1 protein [K10867]
109206336: serine/threonine-protein kinase ATM isoform X1 [K04728; EC 2.7.11.1]
109229352: BRCA1-associated RING domain protein 1-like isoform X1 [K10683]
109214883: BRCA1-associated RING domain protein 1-like [K10683]
109240085: protein BREAST CANCER SUSCEPTIBILITY 1 homolog [K10683]
109234522: Fanconi anemia group J protein [K15362; EC 5.6.2.3]
109226197: DNA topoisomerase 2-binding protein 1 [K10728]
109205181: BRCT domain-containing protein At4g02110-like isoform X1 [K10728]
109215396: BRCT domain-containing protein At4g02110-like isoform X1 [K10728]
109206581: uncharacterized protein LOC109206581 isoform X1 [K20776]
109205246: uncharacterized protein LOC109205246 [K20776]
109244247: BRCA1-A complex subunit BRE isoform X1 [K12173]
109227426: uncharacterized protein LOC109227426 [K11864; EC 3.4.19.-]
109223180: protein BREAST CANCER SUSCEPTIBILITY 2 homolog B-like isoform X1 [K08775]
109227019: protein DSS1 HOMOLOG ON CHROMOSOME V-like [K10881]
109213232: protein DELETION OF SUV3 SUPPRESSOR 1(I)-like isoform X1 [K10881]
109212437: replication protein A 70 kDa DNA-binding subunit A [K07466]
109224104: replication protein A 70 kDa DNA-binding subunit A-like isoform X1 [K07466]
109223780: replication protein A 70 kDa DNA-binding subunit B [K07466]
109233206: replication protein A 32 kDa subunit B isoform X1 [K10739]
109216547: replication protein A 32 kDa subunit A-like [K10739]
109209096: replication protein A 14 kDa subunit B-like [K10740]
109240946: replication protein A 14 kDa subunit B-like [K10740]
109232986: DNA repair protein RAD51 homolog [K04482]
109214716: DNA repair protein RAD51 homolog 2 isoform X1 [K10869]
109224866: DNA repair protein RAD51 homolog 3 isoform X1 [K10870]
109240792: DNA repair protein RAD51 homolog 4-like [K10871]
109216569: DNA repair protein XRCC2 homolog isoform X1 [K10879]
109220911: DNA repair protein XRCC3 homolog [K10880]
109225908: protein CHROMATIN REMODELING 35-like [K10875; EC 5.6.2.-]
109227383: SNF2 domain-containing protein CLASSY 1-like [K10875; EC 5.6.2.-]
109223425: protein CHROMATIN REMODELING 25 isoform X1 [K10875; EC 5.6.2.-]
109231364: SNF2 domain-containing protein CLASSY 4 [K10875; EC 5.6.2.-]
109240951: DNA polymerase delta catalytic subunit isoform X1 [K02327; EC 2.7.7.7]
109223281: DNA polymerase delta small subunit isoform X1 [K02328]
109228738: uncharacterized protein LOC109228738 isoform X1 [K03504]
109230984: uncharacterized protein LOC109230984 [K03505]
109209943: uncharacterized protein LOC109209943 [K03505]
109225995: ATP-dependent DNA helicase Q-like 4A isoform X1 [K10901; EC 5.6.2.4]
109225591: ATP-dependent DNA helicase Q-like 3 [K10901; EC 5.6.2.4]
109213830: DNA topoisomerase 3-alpha-like [K03165; EC 5.6.2.1]
109232449: DNA topoisomerase 3-beta isoform X1 [K03165; EC 5.6.2.1]
109214031: DNA topoisomerase 3-alpha-like [K03165; EC 5.6.2.1]
109244384: crossover junction endonuclease MUS81 isoform X1 [K08991; EC 3.1.22.-]
109212791: crossover junction endonuclease EME1B [K10882; EC 3.1.22.-]

This pathway is Homologous recombination - Nicotiana attenuata (coyote tobacco).
KEGG pathway nau03440
Class: Genetic Information Processing > Replication and repair

Homologous recombination (HR) is essential for the accurate repair of DNA double-strand breaks (DSBs), potentially lethal lesions. HR takes place in the late S-G2 phase of the cell cycle and involves the generation of a single-stranded region of DNA, followed by strand invasion, formation of a Holliday junction, DNA synthesis using the intact strand as a template, branch migration and resolution. It is investigated that RecA/Rad51 family proteins play a central role. The breast cancer susceptibility protein Brca2 and the RecQ helicase BLM (Bloom syndrome mutated) are tumor suppressors that maintain genome integrity, at least in part, through HR.
